Protein homeostasis > ubiquitin-proteasome system > ubiquitin-fold protein conjugation > SUMO conjugation (sumoylation) > SUMO E3 ligase activities
Brassica rapa, MapMan bin assignment (PLAZA 5.0)

Identifier: 19.2.2.2.4
Parent bin: Protein homeostasis > ubiquitin-proteasome system > ubiquitin-fold protein conjugation > SUMO conjugation (sumoylation)
Child terms with annotated genes: Protein homeostasis > ubiquitin-proteasome system > ubiquitin-fold protein conjugation > SUMO conjugation (sumoylation) > SUMO E3 ligase activities > E3 ligase (SIZ1) (3); Protein homeostasis > ubiquitin-proteasome system > ubiquitin-fold protein conjugation > SUMO conjugation (sumoylation) > SUMO E3 ligase activities > E3 ligase (HPY2/NSE2) (1)

Protein homeostasis > ubiquitin-proteasome system > ubiquitin-fold protein conjugation > SUMO conjugation (sumoylation) > SUMO E3 ligase activities > E3 ligase (SIZ1) (3):
- BraA06t25231Z
- BraA02t05729Z
- BraA10t43843Z

Protein homeostasis > ubiquitin-proteasome system > ubiquitin-fold protein conjugation > SUMO conjugation (sumoylation) > SUMO E3 ligase activities > E3 ligase (HPY2/NSE2) (1):
BraA05t22251Z
